LPS O-antigen biosynthesis in Marinomonas spartinae

Class: Bacterial outer membrane biogenesis. Proteins placed by automatic annotation (unreviewed entries).

Member: dTDP-4-dehydrorhamnose reductase (EC 1.1.1.133). Genes: rmlD_1 (MSP8886_00780, A0A1A8T4Y6), rmlD_2 (MSP8886_01117, A0A1A8T7P4)
  dTDP-beta-L-rhamnose + NADP(+) = dTDP-4-dehydro-beta-L-rhamnose + NADPH + H(+) [RHEA:21796]
